GMP biosynthesis in Streptococcus periodonticum

Class: Purine metabolism. Proteins placed by automatic annotation (unreviewed entries).

Sub-pathway: GMP from XMP (L-Gln route)
Step 1 of 1: GMP synthase (glutamine-hydrolyzing) (EC 6.3.5.2). Genes: guaA (EHW89_04475, A0A3Q9EYL8)
  XMP + L-glutamine + ATP + H2O = GMP + L-glutamate + AMP + diphosphate + 2 H(+) [RHEA:11680]
